Tricarboxylic acid cycle in Fusarium coffeatum

Class: Carbohydrate metabolism. Proteins placed by automatic annotation (unreviewed entries).

Sub-pathway: succinate from succinyl-CoA (ligase route)
Step 1 of 1: succinate--CoA ligase (ADP-forming) (EC 6.2.1.5). Genes: FIESC28_10436 (A0A366QV90), FIESC28_07805 (A0A366RDS4)
  succinate + ATP + CoA = succinyl-CoA + ADP + phosphate [RHEA:17661]

Sub-pathway: fumarate from succinate (eukaryal route)
Step 1 of 1: succinate dehydrogenase (EC 1.3.5.1). Genes: FIESC28_09649 (A0A366QYS0), FIESC28_07421 (A0A366RFS2)
  a quinone + succinate = fumarate + a quinol [RHEA:40523]
